Nucleotide excision repair - Photobacterium piscicola
KEGG pathway ppil03420
Organism: Photobacterium piscicola (Prokaryotes > Bacteria > other Gammaproteobacteria > Photobacterium)
Projected from a reference pathway through KEGG orthologs, so not all of it need apply to this organism.
Only part of this genome's gene assignments is listed here.
Class: Genetic Information Processing > Replication and repair

Nucleotide excision repair (NER) is a mechanism to recognize and repair bulky DNA damage caused by compounds, environmental carcinogens, and exposure to UV-light. In humans hereditary defects in the NER pathway are linked to at least three diseases: xeroderma pigmentosum (XP), Cockayne syndrome (CS), and trichothiodystrophy (TTD). The repair of damaged DNA involves at least 30 polypeptides within two different sub-pathways of NER known as transcription-coupled repair (TCR-NER) and global genome repair (GGR-NER). TCR refers to the expedited repair of lesions located in the actively transcribed strand of genes by RNA polymerase II (RNAP II). In GGR-NER the first step of damage recognition involves XPC-hHR23B complex together with XPE complex (in prokaryotes, uvrAB complex). The following steps of GGR-NER and TCR-NER are similar.

Genes
* ligA (ACJZU6_12465): DNA ligase (NAD+) [K01972; EC 6.5.1.2]
* polA (ACJZU6_01110): DNA polymerase I [K02335; EC 2.7.7.7]
* uvrB (ACJZU6_06480): excinuclease ABC subunit B [K03702]
* uvrC (ACJZU6_07660): excinuclease ABC subunit C [K03703]
* mfd (ACJZU6_10660): transcription-repair coupling factor (superfamily II helicase) [K03723; EC 5.6.2.4]
